L-valine biosynthesis in Roseicyclus persicicus

Class: Amino-acid biosynthesis. Proteins placed by automatic annotation (unreviewed entries).

Sub-pathway: L-valine from pyruvate
Step 1 of 4: acetolactate synthase (EC 2.2.1.6). Genes: HCU73_14475 (A0A7X6H0L9), ilvN (HCU73_14480, A0A7X6H1U7)
  2 pyruvate + H(+) = (2S)-2-acetolactate + CO2 [RHEA:25249]
Step 2 of 4: ketol-acid reductoisomerase (NADP(+)) (EC 1.1.1.86); ketol-acid reductoisomerase [NAD(P)(+)] (EC 1.1.1.383). Genes: ilvC (HCU73_07310, A0A7X6H019)
  (2R)-2,3-dihydroxy-3-methylbutanoate + NADP(+) = (2S)-2-acetolactate + NADPH + H(+) [RHEA:22068]
  (2R,3R)-2,3-dihydroxy-3-methylpentanoate + NADP(+) = (S)-2-ethyl-2-hydroxy-3-oxobutanoate + NADPH + H(+) [RHEA:13493]
Step 3 of 4: dihydroxy-acid dehydratase (EC 4.2.1.9). Genes: ilvD (HCU73_10105, A0A7X6GYX0)
  (2R)-2,3-dihydroxy-3-methylbutanoate = 3-methyl-2-oxobutanoate + H2O [RHEA:24809]
  (2R,3R)-2,3-dihydroxy-3-methylpentanoate = (S)-3-methyl-2-oxopentanoate + H2O [RHEA:27694]
Step 4 of 4: branched-chain-amino-acid transaminase (EC 2.6.1.42). Genes: ilvE (HCU73_10305, A0A7X6JWZ3)
  L-valine + 2-oxoglutarate = 3-methyl-2-oxobutanoate + L-glutamate [RHEA:24813]
  L-leucine + 2-oxoglutarate = 4-methyl-2-oxopentanoate + L-glutamate [RHEA:18321]
  L-isoleucine + 2-oxoglutarate = (S)-3-methyl-2-oxopentanoate + L-glutamate [RHEA:24801]
